MapMan bin: Cell wall organisation > sporopollenin > biosynthesis > transcriptional key regulator (MS188)
Species: Lactuca sativa
Database: MapMan bin assignment (PLAZA 5.0)
Identifier: 21.8.1.2
Parent bin: Cell wall organisation > sporopollenin > biosynthesis

Genes assigned to this bin (1):
- Lsat_1_v5_gn_5_561
